# RNA biosynthesis > RNA polymerase II-dependent transcription > transcription co-activation > MEDIATOR complex > tail module > component MED15

Organism: Salvia bowleyana
Source: MapMan bin assignment (PLAZA 5.0)

Genes assigned to this bin (2):
- SalBow6G4582
- SalBow8G1535

Identifier: 15.3.4.4.3.5
Parent bin: RNA biosynthesis > RNA polymerase II-dependent transcription > transcription co-activation > MEDIATOR complex > tail module
